Organism: Mus musculus
Source: Rat Genome Database disease ontology annotations
Further genes annotated only to more specific terms: 11048
Evidence codes: ISO sequence orthology

Genes annotated directly (32):
- Akap6 (A kinase anchor protein 6): susceptibility, ISO PMID:29979793
- Aspm (abnormal spindle microtubule assembly): ISO PMID:24830737
- Aurka (aurora kinase A): disease progression, ISO PMID:18314619
- Brca1 (breast cancer 1, early onset): ISO from ClinVar PMID:21735045
- Brca2 (breast cancer 2, early onset): ISO from ClinVar PMID:10644434
- Brd7 (bromodomain containing 7): severity, ISO PMID:24198243
- Ccnb1 (cyclin B1): ISO PMID:19608149
- Ccng1 (cyclin G1): disease progression, ISO PMID:25981880
- Ccr3 (C-C motif chemokine receptor 3): severity, ISO PMID:20103664
- Chek2 (checkpoint kinase 2): ISO from ClinVar PMID:21876083
- Daxx (Fas death domain-associated protein): ISO PMID:23539629
- Ercc1 (excision repair cross-complementing rodent repair deficiency, complementation group 1): disease progression, ISO PMID:18640939
- Ercc2 (excision repair cross-complementing rodent repair deficiency, complementation group 2): severity, ISO PMID:19786980
- Fubp1 (far upstream element (FUSE) binding protein 1): ISO PMID:30008853 | exacerbates, ISO PMID:29113212
- Gstm1 (glutathione S-transferase, mu 1): disease progression, ISO PMID:17084623
- Gstt1 (glutathione S-transferase, theta 1): disease progression, ISO PMID:17084623
- H19 (H19, imprinted maternally expressed transcript): disease progression, ISO PMID:10690526
- Htra1 (HtrA serine peptidase 1): treatment, ISO PMID:16767218
- Kif1b (kinesin family member 1B): susceptibility, ISO PMID:25854172
- Msh2 (mutS homolog 2): ISO from ClinVar PMID:11208710
- Nme1 (NME/NM23 nucleoside diphosphate kinase 1): ISO PMID:7622307
- Ntm (neurotrimin): ISO PMID:16115914
- Plk1 (polo like kinase 1): disease progression, ISO PMID:14970859
- Plk3 (polo like kinase 3): disease progression, ISO PMID:14970859
- Pms2 (PMS1 homolog2, mismatch repair system component): ISO from ClinVar PMID:25741868
- Ptges (prostaglandin E synthase): ISO PMID:17107625
- Rad50 (RAD50 double strand break repair protein): ISO from ClinVar PMID:19409520
- Runx3 (runt related transcription factor 3): ISO PMID:18937968
- Sparc (secreted acidic cysteine rich glycoprotein): ISO PMID:10502421
- Spink1 (serine peptidase inhibitor, Kazal type 1): disease progression, ISO PMID:15269150
- Srsf3 (serine and arginine-rich splicing factor 3): ISO PMID:23748175
- Tab2 (TGF-beta activated kinase 1/MAP3K7 binding protein 2): susceptibility, ISO PMID:31485280

Shown not to apply (1):
Rad51

Disease: ovary epithelial cancer
An ovarian cancer that is derives from ovarian surface epithelium.
Identifier: DOID:2152
Synonyms: epithelial tumor of ovary; malignant epithelial tumor of ovary; ovarian epithelial cancer; ovarian surface epithelial-stromal tumor
Parent terms: is a ovarian cancer; is a carcinoma; is a Glandular and Epithelial Neoplasms
Child terms with annotated genes: malignant ovarian surface epithelial-stromal neoplasm (11072); ovarian mucinous neoplasm (1); ovarian endometrial cancer (1); Krukenberg carcinoma (1)
